Prephenate biosynthesis in Genlisea aurea

Class: Metabolic intermediate biosynthesis. Proteins placed by automatic annotation (unreviewed entries).

Sub-pathway: prephenate from chorismate
Step 1 of 1: chorismate mutase (EC 5.4.99.5). Genes: M569_12248 (S8CDJ3), M569_01467 (S8D1M4)
  chorismate = prephenate [RHEA:13897]
